One subsystem of Path2Models BMID000000140865, a genome-scale metabolic model of Methanocaldococcus sp. (strain FS406-22): 32 reactions and 39 genes.
The model assigns no subsystems; reactions are grouped by the KEGG pathway of their KEGG reaction, so a group may be only a fragment of its pathway. Arrows are two-way because the pipeline did not curate directions.

1. L-tyrosine:2-oxoglutarate aminotransferase, EC 2.6.1.1, 2.6.1.5, 2.6.1.57, 2.6.1.9
   2-oxoglutarate + L-tyrosine zwitterion <=> 3-(4-hydroxyphenyl)pyruvate + L-glutamate  (intracellular)
   Genes: MFS40622_RS00345 [MFS40622_0068] or MFS40622_RS07540 [MFS40622_1497] or hisC [MFS40622_1207]

2. Prephenate:NAD+ oxidoreductase(decarboxylating), EC 1.3.1.12, 1.3.1.43, 1.3.1.52
   prephenate + NAD(+) <=> NADH(2-) + CO(2) + 3-(4-hydroxyphenyl)pyruvate  (intracellular)
   Genes: MFS40622_RS08010 [MFS40622_1593] or MetaCyc_GI4H_1633_MONOMER

3. Prephenate:NADP+ oxidoreductase(decarboxylating), EC 1.3.1.13, 1.3.1.43
   CO(2) + 3-(4-hydroxyphenyl)pyruvate + NADPH <=> NADP(+) + prephenate  (intracellular)
   Genes: MFS40622_RS08010 [MFS40622_1593] or MetaCyc_GI4H_1633_MONOMER

4. Shikimate:NADP+ 3-oxidoreductase, EC 1.1.1.25, 1.1.1.282
   H(+) + NADPH + 3-Dehydroshikimate <=> NADP(+) + shikimate  (intracellular)
   Genes: aroE [MFS40622_0173] or MetaCyc_GI4H_178_MONOMER

5. ATP:shikimate 3-phosphotransferase, EC 2.7.1.71
   H(+) + 3-phosphoshikimate + ADP <=> ATP + shikimate  (intracellular)
   Genes: MFS40622_RS03060 [MFS40622_0613] or MetaCyc_GI4H_620_MONOMER or MetaCyc_GI4H_882_MONOMER

6. Shikimate:pyrroloquinoline-quinone 3-oxidoreductase, EC 1.1.5.8, 1.1.99.25
   3-Dehydroshikimate + pyrroloquinoline quinol(3-) <=> pyrroloquinoline quinone + shikimate  (intracellular)
   Genes: aroE [MFS40622_0173]

7. shikimate:NAD+ 3-oxidoreductase, EC 1.1.1.-, 1.1.1.25, 1.1.1.282
   H(+) + NADH(2-) + 3-Dehydroshikimate <=> shikimate + NAD(+)  (intracellular)
   Genes: aroE [MFS40622_0173]

8. R08569, EC 1.4.1.-, 1.4.1.24
   H2O + 2-amino-2,3,7-trideoxy-D-lyxo-hept-6-ulosonate + NAD(+) <=> H(+) + NADH(2-) + NH4(+) + (-)-3-dehydroquinate  (intracellular)
   Genes: MFS40622_RS03430 [MFS40622_0687]

9. 3-Dehydroquinate hydro-lyase, EC 4.2.1.10
   H2O + 3-Dehydroshikimate <=> (-)-3-dehydroquinate  (intracellular)
   Genes: aroD [MFS40622_0895] or MetaCyc_GI4H_904_MONOMER

10. 2-Dehydro-3-deoxy-D-arabino-heptonate 7-phosphate phosphate-lyase (cyclyzing), EC 4.2.3.4, 4.6.1.3
   (-)-3-dehydroquinate + phosphate <=> 7-phospho-2-dehydro-3-deoxy-D-arabino-heptonate  (intracellular)
   Genes: MetaCyc_GI4H_694_MONOMER or MetaCyc_GI4H_1487_MONOMER

11. L-phenylalanine:NAD+ oxidoreductase (deaminating), EC 1.4.1.20, 1.4.1.9
   H2O + NAD(+) + L-phenylalanine <=> H(+) + NADH(2-) + NH4(+) + keto-phenylpyruvate  (intracellular)
   Genes: MFS40622_RS00345 [MFS40622_0068] or hisC [MFS40622_1207] or MFS40622_RS07540 [MFS40622_1497]

12. chorismate pyruvate-lyase (amino-accepting; anthranilate-forming), EC 4.1.3.27
   H(+) + anthranilate + H2O + pyruvate <=> NH4(+) + chorismate(2-)  (intracellular)
   Genes: trpE [MFS40622_0393] or MFS40622_RS09090 [MFS40622_1812]

13. 5-O-(1-Carboxyvinyl)-3-phosphoshikimate phosphate-lyase (chorismate-forming), EC 4.2.3.5
   chorismate(2-) + phosphate <=> 5-O-(1-carboxylatovinyl)-3-phosphonatoshikimate  (intracellular)
   Genes: aroC [MFS40622_0806] or MetaCyc_GI4H_813_MONOMER

14. Phosphoenolpyruvate:3-phosphoshikimate 5-O-(1-carboxyvinyl)-transferase, EC 2.5.1.19
   3-phosphoshikimate + phosphoenolpyruvate <=> 5-O-(1-carboxylatovinyl)-3-phosphonatoshikimate + phosphate  (intracellular)
   Genes: aroA [MFS40622_1790] or MetaCyc_GI4H_1832_MONOMER

15. Chorismate pyruvate-lyase (amino-accepting), EC 4.1.3.27
   H(+) + anthranilate + pyruvate + L-glutamate <=> chorismate(2-) + L-glutamine zwitterion  (intracellular)
   Genes: trpE [MFS40622_0393] or MFS40622_RS09090 [MFS40622_1812] or MetaCyc_GI4H_1854_MONOMER or MetaCyc_GI4H_398_MONOMER

16. Chorismate pyruvatemutase, EC 5.4.99.5
   chorismate(2-) <=> prephenate  (intracellular)
   Genes: MFS40622_RS09055 [MFS40622_1804] or MetaCyc_GI4H_1846_MONOMER

17. prephenate hydro-lyase (decarboxylating; phenylpyruvate-forming), EC 1.3.1.12, 4.2.1.51, 4.2.1.91
   H(+) + prephenate <=> CO(2) + H2O + keto-phenylpyruvate  (intracellular)
   Genes: pheA [MFS40622_1049] or MetaCyc_GI4H_1065_MONOMER

18. 1-(2-Carboxyphenylamino)-1-deoxy-D-ribulose-5-phosphate carboxy-lyase(cyclizing), EC 4.1.1.48
   H(+) + 1-(2-carboxylatophenylamino)-1-deoxy-D-ribulose 5-phosphate(3-) <=> CO(2) + H2O + (1S,2R)-1-C-(indol-3-yl)glycerol 3-phosphate(2-)  (intracellular)
   Genes: MFS40622_RS06200 [MFS40622_1240] or MetaCyc_GI4H_1266_MONOMER

19. L-serine hydro-lyase [adding 1-C-(indol-3-yl)glycerol 3-phosphate; L-tryptophan and glyceraldehyde-3-phosphate-forming], EC 4.2.1.20
   H2O + D-glyceraldehyde 3-phosphate + L-tryptophan zwitterion <=> L-serine + (1S,2R)-1-C-(indol-3-yl)glycerol 3-phosphate(2-)  (intracellular)
   Genes: trpB [MFS40622_1654] or trpA [MFS40622_1655] or MetaCyc_GI4H_1695_MONOMER

20. (1S,2R)-1-C-(indol-3-yl)glycerol 3-phosphate D-glyceraldehyde-3-phosphate-lyase, EC 4.1.2.8, 4.2.1.20
   indole + D-glyceraldehyde 3-phosphate <=> (1S,2R)-1-C-(indol-3-yl)glycerol 3-phosphate(2-)  (intracellular)
   Genes: trpA [MFS40622_1655] or MetaCyc_GI4H_1695_MONOMER

21. L-serine hydro-lyase (adding indole; L-tryptophan-forming), EC 4.2.1.122, 4.2.1.20
   H2O + L-tryptophan zwitterion <=> indole + L-serine  (intracellular)
   Genes: trpB [MFS40622_1654] or trpA [MFS40622_1655] or MetaCyc_GI4H_1694_MONOMER or MetaCyc_GI4H_1695_MONOMER

22. L-arogenate hydro-lyase (decarboxylating; L-phenylalanine-forming), EC 4.2.1.51, 4.2.1.91
   H(+) + L-arogenate(1-) <=> CO(2) + H2O + L-phenylalanine  (intracellular)
   Genes: pheA [MFS40622_1049]

23. L-Phenylalanine:2-oxoglutarate aminotransferase, EC 2.6.1.1, 2.6.1.24, 2.6.1.42, 2.6.1.5, 2.6.1.57, 2.6.1.58, 2.6.1.60, 2.6.1.7, 2.6.1.9
   2-oxoglutarate + L-phenylalanine <=> keto-phenylpyruvate + L-glutamate  (intracellular)
   Genes: hisC [MFS40622_1207] or MFS40622_RS00345 [MFS40622_0068] or MFS40622_RS07540 [MFS40622_1497]

24. L-Phenylalanine:oxygen oxidoreductase (deaminating), EC 1.4.3.2
   H2O + dioxygen + L-phenylalanine <=> NH4(+) + keto-phenylpyruvate + hydrogen peroxide  (intracellular)
   Genes: MFS40622_RS00345 [MFS40622_0068] or hisC [MFS40622_1207] or MFS40622_RS07540 [MFS40622_1497]

25. L-Tyrosine:oxygen oxidoreductase (deaminating), EC 1.4.3.2
   H(+) + H2O + dioxygen + L-tyrosine zwitterion <=> H(+) + NH4(+) + 3-(4-hydroxyphenyl)pyruvate + hydrogen peroxide  (intracellular)
   Genes: MFS40622_RS00345 [MFS40622_0068] or hisC [MFS40622_1207] or MFS40622_RS07540 [MFS40622_1497]

26. L-tyrosine:pyruvate aminotransferase, EC 2.6.1.58
   pyruvate + L-tyrosine zwitterion <=> 3-(4-hydroxyphenyl)pyruvate + L-alanine zwitterion  (intracellular)
   Genes: MFS40622_RS00345 [MFS40622_0068] or hisC [MFS40622_1207] or MFS40622_RS07540 [MFS40622_1497]

27. L-phenylalanine:pyruvate aminotransferase, EC 2.6.1.58
   pyruvate + L-phenylalanine <=> keto-phenylpyruvate + L-alanine zwitterion  (intracellular)
   Genes: MFS40622_RS00345 [MFS40622_0068] or hisC [MFS40622_1207] or MFS40622_RS07540 [MFS40622_1497]

28. N-(5-Phospho-D-ribosyl)anthranilate:pyrophosphate phosphoribosyl-transferase, EC 2.4.2.18
   anthranilate + 5-phosphoribosyl diphosphate <=> diphosphate(3-) + N-(5-phosphonato-beta-D-ribosyl)anthranilate  (intracellular)
   Genes: trpD [MFS40622_1818] or MetaCyc_GI4H_1861_MONOMER

29. N-(5-Phospho-beta-D-ribosyl)anthranilate ketol-isomerase, EC 5.3.1.24
   N-(5-phosphonato-beta-D-ribosyl)anthranilate <=> 1-(2-carboxylatophenylamino)-1-deoxy-D-ribulose 5-phosphate(3-)  (intracellular)
   Genes: MFS40622_RS08625 [MFS40622_1718] or MetaCyc_GI4H_1760_MONOMER

30. R08568, EC 2.2.1.10
   2-amino-2,3,7-trideoxy-D-lyxo-hept-6-ulosonate + 2,3-dioxopropyl phosphate <=> 1-deoxy-D-threo-hexo-2,5-diulose 6-phosphate + L-aspartate 4-semialdehyde  (intracellular)
   Genes: MFS40622_RS08375 [MFS40622_1668]

31. 6-deoxy-5-ketofructose 1-phosphate synthase, EC 2.2.1.11
   methylglyoxal + D-fructofuranose 1-phosphate(2-) <=> 1-deoxy-D-threo-hexo-2,5-diulose 6-phosphate + D-glyceraldehyde  (intracellular)
   Genes: MFS40622_RS00990 [MFS40622_0194]

32. 2-oxopropanal:D-fructose 1,6-bisphosphate glycerone-phosphotransferase, EC 2.2.1.11
   methylglyoxal + D-fructofuranose 1,6-bisphosphate(4-) <=> 1-deoxy-D-threo-hexo-2,5-diulose 6-phosphate + D-glyceraldehyde 3-phosphate  (intracellular)
   Genes: MFS40622_RS00990 [MFS40622_0194]

Subsystem: Phenylalanine, tyrosine and tryptophan biosynthesis